AMP biosynthesis via de novo pathway in Pauljensenia hongkongensis

Class: Purine metabolism. Proteins placed by automatic annotation (unreviewed entries).

Sub-pathway: AMP from IMP
Step 1 of 2: adenylosuccinate synthase (EC 6.3.4.4). Genes: purA (BH719_08030, A0A1D8B3T4)
  IMP + L-aspartate + GTP = N(6)-(1,2-dicarboxyethyl)-AMP + GDP + phosphate + 2 H(+) [RHEA:15753]
